A KEGG organism pathway
Organism: Streptomyces albidicamelliae (Prokaryotes > Bacteria > Actinomycetota > Streptomyces)
Projected from a reference pathway through KEGG orthologs, so not all of it need apply to this organism.
Only part of this genome's gene assignments is listed here.

Reaction sequence 1 (genes listed for only part of it)
Step 1: D-Glucose 1-phosphate => ADP-glucose. ATP + D-Glucose 1-phosphate <=> Diphosphate + ADP-glucose (R00948, EC 2.7.7.27). Catalysed by glucose-1-phosphate adenylyltransferase: glgC (N8I86_32180).
Step 2: ADP-glucose => Amylose. Reaction R02421.
Step 3: Amylose <=> Starch (R02110, EC 2.4.1.18). Catalysed by 1,4-alpha-glucan branching enzyme: glgB (N8I86_04210), glgB (N8I86_26205).
Step 4: Starch => Maltodextrin. Starch + n H2O <=> (n+1) Maltodextrin (R11261, EC 3.2.1.68). Catalysed by isoamylase: glgX (N8I86_04180), glgX (N8I86_26290), glgX (N8I86_29140).
Step 5: Maltodextrin <=> 1-alpha-D-[(1->4)-alpha-D-Glucosyl](n-1)-alpha-D-glucopyranoside. Reaction R01824.
Step 6: 1-alpha-D-[(1->4)-alpha-D-Glucosyl](n-1)-alpha-D-glucopyranoside => alpha,alpha-Trehalose. 1-alpha-D-[(1->4)-alpha-D-Glucosyl](n-1)-alpha-D-glucopyranoside + H2O <=> alpha,alpha-Trehalose + Maltodextrin (R11256, EC 3.2.1.141). Catalysed by maltooligosyltrehalose trehalohydrolase: treZ (N8I86_29105).

Further reactions
  D-Glucose 1-phosphate => UDP-glucose. UTP + D-Glucose 1-phosphate <=> Diphosphate + UDP-glucose (R00289, EC 2.7.7.9). Catalysed by UTP--glucose-1-phosphate uridylyltransferase: galU (N8I86_07275), galU (N8I86_22380).
  D-Glucose 1-phosphate <=> D-Glucose 6-phosphate (R08639, EC 5.4.2.2). Catalysed by phosphoglucomutase: pgm (N8I86_03705).
  D-Glucose 6-phosphate <=> D-Fructose 6-phosphate (R00771, EC 5.3.1.9). Catalysed by glucose-6-phosphate isomerase: pgi (N8I86_10815), pgi (N8I86_30900).
  alpha,alpha'-Trehalose 6-phosphate => alpha,alpha-Trehalose. alpha,alpha'-Trehalose 6-phosphate + H2O <=> alpha,alpha-Trehalose + Orthophosphate (R02778, EC 3.1.3.12). Catalysed by trehalose 6-phosphate phosphatase: otsB (N8I86_21390).
  D-Glucose 1-phosphate + ADP-glucose => alpha-Maltose 1-phosphate. ADP-glucose + D-Glucose 1-phosphate <=> ADP + alpha-Maltose 1-phosphate (R11530, EC 2.4.1.342). Catalysed by alpha-maltose-1-phosphate synthase: glgA (N8I86_32175).
  Cellobiose => D-Glucose. Cellobiose + H2O <=> 2 D-Glucose (R00306, EC 3.2.1.21). Catalysed by beta-glucosidase: N8I86_26755; beta-glucosidase: N8I86_13850.
  Cellulose => Cellodextrin. Cellulose + H2O <=> Cellulose + Cellodextrin (R11307, EC 3.2.1.4). Catalysed by endoglucanase: N8I86_15590.
  Cellodextrin => Cellobiose + D-Glucose. Cellodextrin + (n-2) H2O <=> (n-2) D-Glucose + Cellobiose (R02887, EC 3.2.1.21). Catalysed by beta-glucosidase: N8I86_26755; beta-glucosidase: N8I86_13850.
  Cellodextrin <=> Cellobiose (R11308, EC 3.2.1.4). Catalysed by endoglucanase: N8I86_15590.
  Starch <=> Dextrin + Maltose (R02112, EC 3.2.1.1). Catalysed by maltose alpha-D-glucosyltransferase / alpha-amylase: treS (N8I86_04200), treS (N8I86_26215).
  Maltose <=> alpha,alpha-Trehalose (R01557, EC 5.4.99.16). Catalysed by maltose alpha-D-glucosyltransferase / alpha-amylase: treS.
  Maltose => alpha-Maltose 1-phosphate. ATP + Maltose <=> ADP + alpha-Maltose 1-phosphate (R09945, EC 2.7.1.175). Catalysed by maltokinase: N8I86_26210.
  Maltodextrin => Maltose. Maltodextrin + H2O <=> Maltose (R11262, EC 3.2.1.1). Catalysed by maltose alpha-D-glucosyltransferase / alpha-amylase: treS.
  D-Fructose => D-Fructose 6-phosphate. ATP + D-Fructose <=> ADP + D-Fructose 6-phosphate (R00760, EC 2.7.1.4). Catalysed by fructokinase: N8I86_10890.
  beta-D-Glucoside => D-Glucose. beta-D-Glucoside + H2O <=> D-Glucose + ROH (R03527, EC 3.2.1.21). Catalysed by beta-glucosidase: N8I86_26755; beta-glucosidase: N8I86_13850.

Name of this pathway: Starch and sucrose metabolism - Streptomyces albidicamelliae
KEGG pathway sabd00500
Class: Metabolism > Carbohydrate metabolism
